Inositol phosphate metabolism - Aspergillus clavatus
KEGG pathway act00562
Organism: Aspergillus clavatus (Eukaryotes > Fungi > Ascomycetes > Eurotiomycetes)
Genes are placed on KEGG's reference pathway by orthology. The organism may not use every step.
Class: Metabolism > Carbohydrate metabolism

## Inositol phosphate metabolism, PI=> PIP2 => Ins(1,4,5)P3 => Ins(1,3,4,5)P4 (module M00130, partly present)
Step 1: 1-Phosphatidyl-D-myo-inositol => 1-Phosphatidyl-1D-myo-inositol 4-phosphate. ATP + 1-Phosphatidyl-D-myo-inositol <=> ADP + 1-Phosphatidyl-1D-myo-inositol 4-phosphate (R03361, EC 2.7.1.67). Catalysed by phosphatidylinositol 4-kinase A: ACLA_005440; phosphatidylinositol 4-kinase type 2: ACLA_072180.
Step 2: 1-Phosphatidyl-1D-myo-inositol 4-phosphate => 1-Phosphatidyl-D-myo-inositol 4,5-bisphosphate. ATP + 1-Phosphatidyl-1D-myo-inositol 4-phosphate <=> ADP + 1-Phosphatidyl-D-myo-inositol 4,5-bisphosphate (R03469, EC 2.7.1.68). Catalysed by 1-phosphatidylinositol-4-phosphate 5-kinase: ACLA_034040.
Step 3: 1-Phosphatidyl-D-myo-inositol 4,5-bisphosphate => D-myo-Inositol 1,4,5-trisphosphate. 1-Phosphatidyl-D-myo-inositol 4,5-bisphosphate + H2O <=> D-myo-Inositol 1,4,5-trisphosphate + 1,2-Diacyl-sn-glycerol (R03435, EC 3.1.4.11). Catalysed by phosphatidylinositol phospholipase C, delta: ACLA_022180.
Step 4: D-myo-Inositol 1,4,5-trisphosphate => 1D-myo-Inositol 1,3,4,5-tetrakisphosphate. Reaction R03433. No gene is listed for this step.

## Further reactions
  1D-myo-Inositol 3-phosphate => myo-Inositol. 1D-myo-Inositol 3-phosphate + H2O <=> myo-Inositol + Orthophosphate (R01187, EC 3.1.3.25). Catalysed by myo-inositol-1(or 4)-monophosphatase: ACLA_024040, ACLA_060550.
  1D-myo-Inositol 1,3,4,6-tetrakisphosphate => 1D-myo-Inositol 1,3,4,5,6-pentakisphosphate. ATP + 1D-myo-Inositol 1,3,4,6-tetrakisphosphate <=> ADP + 1D-myo-Inositol 1,3,4,5,6-pentakisphosphate (R03478, EC 2.7.1.140). Catalysed by inositol-polyphosphate multikinase: ACLA_014530.
  1D-myo-Inositol 1,3,4,5,6-pentakisphosphate => Phytic acid. Phytic acid + ADP <=> 1D-myo-Inositol 1,3,4,5,6-pentakisphosphate + ATP (R05202, EC 2.7.1.158). Catalysed by inositol-pentakisphosphate 2-kinase: ACLA_049130.
  1-Phosphatidyl-D-myo-inositol => Inositol 1-phosphate. 1-Phosphatidyl-D-myo-inositol + H2O <=> Inositol 1-phosphate + 1,2-Diacyl-sn-glycerol (R03332, EC 3.1.4.11, 3.1.4.3). Catalysed by phospholipase C: ACLA_062870; phosphatidylinositol phospholipase C, delta: ACLA_022180.
  Inositol 1-phosphate => myo-Inositol. Inositol 1-phosphate + H2O <=> myo-Inositol + Orthophosphate (R01185, EC 3.1.3.25). Catalysed by myo-inositol-1(or 4)-monophosphatase: ACLA_024040, ACLA_060550.
  1-Phosphatidyl-D-myo-inositol => 1-Phosphatidyl-1D-myo-inositol 3-phosphate. ATP + 1-Phosphatidyl-D-myo-inositol <=> ADP + 1-Phosphatidyl-1D-myo-inositol 3-phosphate (R03362, EC 2.7.1.137). Catalysed by phosphatidylinositol 3-kinase: ACLA_011860.
  1-Phosphatidyl-D-myo-inositol 4,5-bisphosphate => 1-Phosphatidyl-1D-myo-inositol 4-phosphate. 1-Phosphatidyl-D-myo-inositol 4,5-bisphosphate + H2O <=> 1-Phosphatidyl-1D-myo-inositol 4-phosphate + Orthophosphate (R04404, EC 3.1.3.36). Catalysed by inositol polyphosphate 5-phosphatase INPP5B/F: ACLA_012640; synaptojanin: ACLA_005350.
  1-Phosphatidyl-1D-myo-inositol 3-phosphate => 1-Phosphatidyl-1D-myo-inositol 3,5-bisphosphate. ATP + 1-Phosphatidyl-1D-myo-inositol 3-phosphate <=> ADP + 1-Phosphatidyl-1D-myo-inositol 3,5-bisphosphate (R05802, EC 2.7.1.150). Catalysed by 1-phosphatidylinositol-3-phosphate 5-kinase: ACLA_081620.
  1-Phosphatidyl-1D-myo-inositol 3,5-bisphosphate => 1-Phosphatidyl-1D-myo-inositol 5-phosphate. 1-Phosphatidyl-1D-myo-inositol 3,5-bisphosphate + H2O <=> 1-Phosphatidyl-1D-myo-inositol 5-phosphate + Orthophosphate (R10928, EC 3.1.3.95). Catalysed by myotubularin-related protein 6/7/8: ACLA_028990.
  Phosphatidylinositol-3,4,5-trisphosphate => 1-Phosphatidyl-1D-myo-inositol 3,4-bisphosphate. Phosphatidylinositol-3,4,5-trisphosphate + H2O <=> 1-Phosphatidyl-1D-myo-inositol 3,4-bisphosphate + Orthophosphate (R09827, EC 3.1.3.36). Catalysed by inositol polyphosphate 5-phosphatase INPP5B/F: ACLA_012640; synaptojanin: ACLA_005350.
  1-Phosphatidyl-1D-myo-inositol 3,5-bisphosphate => 1-Phosphatidyl-1D-myo-inositol 3-phosphate. 1-Phosphatidyl-1D-myo-inositol 3,5-bisphosphate + H2O <=> 1-Phosphatidyl-1D-myo-inositol 3-phosphate + Orthophosphate (R12124, EC 3.1.3.-). Catalysed by phosphatidylinositol 3,5-bisphosphate 5-phosphatase: ACLA_075560.
  1-Phosphatidyl-1D-myo-inositol 4-phosphate => 1-Phosphatidyl-D-myo-inositol. 1-Phosphatidyl-1D-myo-inositol 4-phosphate + H2O <=> 1-Phosphatidyl-D-myo-inositol + Orthophosphate (R11680, EC 3.1.3.-). Catalysed by phosphatidylinositol 4-phosphatase: ACLA_047410.
  myo-Inositol 4-phosphate => myo-Inositol. myo-Inositol 4-phosphate + H2O <=> myo-Inositol + Orthophosphate (R01186, EC 3.1.3.25). Catalysed by myo-inositol-1(or 4)-monophosphatase: ACLA_024040, ACLA_060550.
  D-myo-Inositol 1,4,5-trisphosphate => 1D-myo-Inositol 1,4,5,6-tetrakisphosphate. ATP + D-myo-Inositol 1,4,5-trisphosphate <=> ADP + 1D-myo-Inositol 1,4,5,6-tetrakisphosphate (R05800, EC 2.7.1.151). Catalysed by inositol-polyphosphate multikinase: ACLA_014530.
  1D-myo-Inositol 1,4,5,6-tetrakisphosphate => 1D-myo-Inositol 1,3,4,5,6-pentakisphosphate. ATP + 1D-myo-Inositol 1,4,5,6-tetrakisphosphate <=> ADP + 1D-myo-Inositol 1,3,4,5,6-pentakisphosphate (R05801, EC 2.7.1.151). Catalysed by inositol-polyphosphate multikinase: ACLA_014530.
  Phytic acid => 1-Diphosinositol pentakisphosphate. ATP + Phytic acid <=> ADP + 1-Diphosinositol pentakisphosphate (R05799, EC 2.7.4.24). Catalysed by inositol-hexakisphosphate/diphosphoinositol-pentakisphosphate 1-kinase: ACLA_060520.
  1-Diphosinositol pentakisphosphate => 1D-myo-Inositol 1,5-bis(diphosphate) 2,3,4,6-tetrakisphosphate. ATP + 1-Diphosinositol pentakisphosphate <=> ADP + 1D-myo-Inositol 1,5-bis(diphosphate) 2,3,4,6-tetrakisphosphate (R10548, EC 2.7.4.21). Catalysed by inositol-hexakisphosphate 5-kinase: ACLA_016210.
  Phytic acid => 5-PP-InsP5. ATP + Phytic acid <=> ADP + 5-PP-InsP5 (R09087, EC 2.7.4.21). Catalysed by inositol-hexakisphosphate 5-kinase: ACLA_016210.
  5-PP-InsP5 => 1D-myo-Inositol 1,5-bis(diphosphate) 2,3,4,6-tetrakisphosphate. ATP + 5-PP-InsP5 <=> ADP + 1D-myo-Inositol 1,5-bis(diphosphate) 2,3,4,6-tetrakisphosphate (R08964, EC 2.7.4.24). Catalysed by inositol-hexakisphosphate/diphosphoinositol-pentakisphosphate 1-kinase: ACLA_060520.
  D-Glucose 6-phosphate <=> 1D-myo-Inositol 3-phosphate (R07324, EC 5.5.1.4). Catalysed by myo-inositol-1-phosphate synthase: ACLA_094340.
